A KEGG organism pathway
Organism: Photobacterium ganghwense (Prokaryotes > Bacteria > other Gammaproteobacteria > Photobacterium)
Derived from the reference map by orthology, which does not show that the pathway is active here.
Only part of this genome's gene assignments is listed here.

[Reactions]
Phosphonoacetaldehyde => Acetaldehyde. Phosphonoacetaldehyde + H2O <=> Acetaldehyde + Orthophosphate (R00747, EC 3.11.1.1). Catalysed by phosphonoacetaldehyde hydrolase: FH974_08385.
Methylphosphonate => alpha-D-Ribose 1-methylphosphonate 5-triphosphate. ATP + Methylphosphonate <=> alpha-D-Ribose 1-methylphosphonate 5-triphosphate + Adenine (R10185, EC 2.7.8.37). Catalysed by alpha-D-ribose 1-methylphosphonate 5-triphosphate synthase subunit PhnL: phnL (FH974_17745); alpha-D-ribose 1-methylphosphonate 5-triphosphate synthase subunit PhnI: FH974_17730; alpha-D-ribose 1-methylphosphonate 5-triphosphate synthase subunit PhnH: phnH (FH974_17725); alpha-D-ribose 1-methylphosphonate 5-triphosphate synthase subunit PhnG: phnG (FH974_17720).
alpha-D-Ribose 1-methylphosphonate 5-triphosphate => alpha-D-Ribose 1-methylphosphonate 5-phosphate. alpha-D-Ribose 1-methylphosphonate 5-triphosphate + H2O <=> alpha-D-Ribose 1-methylphosphonate 5-phosphate + Diphosphate (R10186, EC 3.6.1.63). Catalysed by alpha-D-ribose 1-methylphosphonate 5-triphosphate diphosphatase: phnM (FH974_17750).
alpha-D-Ribose 1-methylphosphonate 5-phosphate => Methane + alpha-D-Ribose 1,2-cyclic phosphate 5-phosphate. alpha-D-Ribose 1-methylphosphonate 5-phosphate + S-Adenosyl-L-methionine + Reduced acceptor <=> alpha-D-Ribose 1,2-cyclic phosphate 5-phosphate + Methane + L-Methionine + 5'-Deoxyadenosine + Acceptor (R10204, EC 4.7.1.1). Catalysed by alpha-D-ribose 1-methylphosphonate 5-phosphate C-P lyase: FH974_17735.
alpha-D-Ribose 1,2-cyclic phosphate 5-phosphate => D-Ribose 1,5-bisphosphate. alpha-D-Ribose 1,2-cyclic phosphate 5-phosphate + H2O <=> D-Ribose 1,5-bisphosphate (R10205, EC 3.1.4.55). Catalysed by phosphoribosyl 1,2-cyclic phosphate phosphodiesterase: phnP (FH974_17760).
2-Aminoethylphosphonate => Phosphonoacetaldehyde. 2-Aminoethylphosphonate + Pyruvate <=> Phosphonoacetaldehyde + L-Alanine (R04152, EC 2.6.1.37). Catalysed by 2-aminoethylphosphonate-pyruvate transaminase: phnW (FH974_08395).
(1R)-(2-Amino-1-hydroxyethyl)phosphonate => Phosphonoacetaldehyde. (1R)-(2-Amino-1-hydroxyethyl)phosphonate <=> Phosphonoacetaldehyde + Ammonia (R13195, EC 4.3.1.33). Catalysed by (R)-1-hydroxy-2-aminoethylphosphonate ammonia-lyase: FH974_08390.

The pathway described above: Phosphonate and phosphinate metabolism - Photobacterium ganghwense
KEGG pathway pgh00440
Class: Metabolism > Metabolism of other amino acids
